MapMan bin: Photosynthesis > photophosphorylation > photosystem II > PS-II complex
Species: Davidia involucrata
Database: MapMan bin assignment (PLAZA 5.0)
Identifier: 1.1.1.2
Parent bin: Photosynthesis > photophosphorylation > photosystem II
Child terms with annotated genes: Photosynthesis > photophosphorylation > photosystem II > PS-II complex > component PsbTn (3); Photosynthesis > photophosphorylation > photosystem II > PS-II complex > component PsbW (1); Photosynthesis > photophosphorylation > photosystem II > PS-II complex > component PsbX (1); Photosynthesis > photophosphorylation > photosystem II > PS-II complex > component PsbY (1); Photosynthesis > photophosphorylation > photosystem II > PS-II complex > oxygen-evolving center (OEC) extrinsic components (4); Photosynthesis > photophosphorylation > photosystem II > PS-II complex > component PsbR (1)

Photosynthesis > photophosphorylation > photosystem II > PS-II complex > component PsbTn (3):
- Dinv09347
- Dinv22170
- Dinv43432

Photosynthesis > photophosphorylation > photosystem II > PS-II complex > component PsbW (1):
- Dinv22474

Photosynthesis > photophosphorylation > photosystem II > PS-II complex > component PsbX (1):
- Dinv41836

Photosynthesis > photophosphorylation > photosystem II > PS-II complex > component PsbY (1):
- Dinv11022

Photosynthesis > photophosphorylation > photosystem II > PS-II complex > oxygen-evolving center (OEC) extrinsic components (4):
Dinv20234 Dinv26780 Dinv17849 Dinv39928

Photosynthesis > photophosphorylation > photosystem II > PS-II complex > component PsbR (1):
Dinv19628
